Organism: Polynucleobacter asymbioticus QLW-P1DMWA-1, genome GCF_000016345.1 (Betaproteobacteria); 11 of 12 orthologous groups of one pathway present.

- ArgA, N-acetylglutamate synthase (COG1246; EC 2.3.1.1): PNUC_RS06620 (WP_011903101.1, 454 aa), PNUC_RS10550 (WP_011903872.1, 131 aa)
- ArgJ, Glutamate N-acetyltransferase (ornithine transacetylase) (COG1364; EC 2.3.1.1;EC 2.3.1.35): PNUC_RS00965 (WP_011902025.1, 411 aa)
- ArgB, N-acetylglutamate kinase (COG0548; EC 2.7.2.8): PNUC_RS06620 (WP_011903101.1, 454 aa), PNUC_RS10415 (WP_011903847.1, 300 aa)
- ArgC, N-acetyl-gamma-glutamylphosphate reductase (COG0002; EC 1.2.1.38): PNUC_RS09770 (WP_011903719.1, 352 aa)
- ArgD, Acetylornithine aminotransferase (COG4992; EC 2.6.1.11;EC 2.6.1.17): PNUC_RS08970 (WP_011903561.1, 397 aa)
- ArgE, Acetylornithine deacetylase (COG0624; EC 3.5.1.16): PNUC_RS07630 (WP_011903296.1, 383 aa)
- CarA, Carbamoylphosphate synthase small subunit (COG0505; EC 6.3.5.5): PNUC_RS05325 (WP_048812252.1, 394 aa)
- CarB, Carbamoylphosphate synthase large subunit (COG0458; EC 6.3.5.5): PNUC_RS05320 (WP_011902859.1, 1087 aa)
- ArgF, Ornithine carbamoyltransferase (COG0078; EC 2.1.3.3): PNUC_RS09115 (WP_143070082.1, 315 aa)
- ArgG, Argininosuccinate synthase (COG0137; EC 6.3.4.5): PNUC_RS09110 (WP_011903589.1, 410 aa)
- ArgH, Argininosuccinate lyase (COG0165; EC 4.3.2.1): PNUC_RS03415 (WP_011902498.1, 472 aa)
Not found in this genome: ArgD (COG0160)

Pathway or system: Arginine biosynthesis.
